Organism: Aphanothece hegewaldii CCALA 016. Proteins placed by automatic annotation (unreviewed entries).

Other members. Genes: C7H19_09740 (A0A2T1LYK7)

Pathway: UDP-alpha-D-xylose biosynthesis (nucleotide-sugar biosynthesis) in Aphanothece hegewaldii CCALA 016.
